EMBL GEMs Levyella massiliensis 9403326: Central Metabolism
Organism: Levyella massiliensis 9403326
3 reactions and 3 genes.
The model file names no subsystems; reactions are grouped by the subsystem or pathway that their identifiers have in BiGG, VMH, KEGG or MetaCyc, so a group may be only a fragment of its pathway.

1. Inositol 2-dehydrogenase (INS2D), EC 1.1.1.18
   Myo-Inositol + Nicotinamide adenine dinucleotide => H+ + Nicotinamide adenine dinucleotide - reduced + 2-Inosose  (cytosol)
   Genes: WP_019190489.1

2. 3-oxoacid CoA-transferase (Succinyl-CoA: acetoacetate) (OCOAT1), EC 2.8.3.5
   Acetoacetate + Succinyl-CoA => Acetoacetyl-CoA + Succinate  (cytosol)
   Genes: WP_019190352.1

3. Pyruvate,phosphate dikinase. (PPDK), EC 2.7.9.1
   ATP + Phosphate + Pyruvate => AMP + H+ + Phosphoenolpyruvate + Diphosphate  (cytosol)
   Genes: WP_019190239.1

Genes: WP_019190489.1, WP_019190352.1, WP_019190239.1